EMBL GEMs Vibrio aerogenes CECT 7868: NAD Metabolism
Organism: Vibrio aerogenes CECT 7868
5 reactions and 3 genes.
The model file names no subsystems; reactions are grouped by the subsystem or pathway that their identifiers have in BiGG, VMH, KEGG or MetaCyc, so a group may be only a fragment of its pathway.

1. Nicotinate-mononucleotide adenylyltransferase, EC 6.3.5.1
   ATP + Deamino-NAD+ + L-Glutamine + H2O -> AMP + L-Glutamate + H+ + NAD+ + Diphosphate  (cytosol)
   Genes: WP_073602088.1

2. NMN synthetase, EC 2.4.2.12
   H+ + Nicotinamide + 5-Phospho-alpha-D-ribose 1-diphosphate -> NMN + Diphosphate  (cytosol)
   Genes: WP_073602463.1

3. Nicotinamide ribonucleotide phosphohydrolase, EC 3.1.3.5
   H2O + NMN -> Phosphate + N Ribosylnicotinamide C11H15N2O5  (cytosol)
   Genes: WP_073605667.1

4. Nucleotide phosphatase, EC 2.4.2.1
   H+ + Nicotinate + Alpha-D-Ribose 1-phosphate -> Phosphate + Nicotinate D-ribonucleoside  (cytosol)

5. Nicotinate D-ribonucleotide synthase (ATP), EC 2.7.1.173
   ATP + Nicotinate D-ribonucleoside -> ADP + H+ + Nicotinate D-ribonucleotide  (cytosol)
   Genes: WP_073605667.1

Genes: WP_073602088.1, WP_073605667.1, WP_073602463.1